Pathway: Cornified envelope formation - Cornus florida (flowering dogwood)
KEGG pathway cflo04382
Organism: Cornus florida (flowering dogwood) (Eukaryotes > Plants > Eudicots > Dogwood family)
The steps and any description are KEGG's general ones. This genome's genes are matched to them by orthology.
Only part of this genome's gene assignments is listed here.
Class: Organismal Systems > Development and regeneration

[Genes]
132275156: 3-dehydrosphinganine reductase [K04708; EC 1.1.1.102]
132274865: non-lysosomal glucosylceramidase [K17108; EC 3.2.1.45]
